# Base excision repair - Maribacter cobaltidurans
KEGG pathway marb03410
Organism: Maribacter cobaltidurans (Prokaryotes > Bacteria > Bacteroidota > Maribacter)
Projected from a reference pathway through KEGG orthologs, so not all of it need apply to this organism.
Class: Genetic Information Processing > Replication and repair

[Genes]
CJ263_00155: endonuclease III [K10773; EC 3.2.2.-, 4.2.99.18]
CJ263_18575: uracil-DNA glycosylase [K03648; EC 3.2.2.27]
mutY (CJ263_09710): A/G-specific adenine glycosylase [K03575; EC 3.2.2.31]
CJ263_09895: DNA-3-methyladenine glycosylase I [K01246; EC 3.2.2.20]
xth (CJ263_09540): exodeoxyribonuclease III [K01142; EC 3.1.11.2]
xth (CJ263_07685): exodeoxyribonuclease III [K01142; EC 3.1.11.2]
CJ263_04330: DNA polymerase I [K02335; EC 2.7.7.7]
recJ (CJ263_08835): single-stranded-DNA-specific exonuclease RecJ [K07462; EC 3.1.-.-]
CJ263_18035: DNA ligase (NAD(+)) LigA [K01972; EC 6.5.1.2]
